AMP biosynthesis via de novo pathway in Sphingomonas abaci

Class: Purine metabolism. Proteins placed by automatic annotation (unreviewed entries).

Sub-pathway: AMP from IMP
Step 1 of 2: adenylosuccinate synthase (EC 6.3.4.4). Genes: purA (GGQ96_001585, A0A7W7AJZ8)
  IMP + L-aspartate + GTP = N(6)-(1,2-dicarboxyethyl)-AMP + GDP + phosphate + 2 H(+) [RHEA:15753]
Step 2 of 2: adenylosuccinate lyase (EC 4.3.2.2). Genes: GGQ96_001774 (A0A7W7AIF7)
  N(6)-(1,2-dicarboxyethyl)-AMP = fumarate + AMP [RHEA:16853]
  (2S)-2-[5-amino-1-(5-phospho-beta-D-ribosyl)imidazole-4-carboxamido]succinate = 5-amino-1-(5-phospho-beta-D-ribosyl)imidazole-4-carboxamide + fumarate [RHEA:23920]
